Ectopseudomonas mendocina NK-01
===============================

Carbohydrate-active enzymes of this genome, by CAZy family (locus or protein name [GenBank protein]).
Taxonomy ID: 1001585
Lineage: cellular organisms; Bacteria; Pseudomonadati; Pseudomonadota; Gammaproteobacteria; Pseudomonadales; Pseudomonadaceae; Ectopseudomonas; Ectopseudomonas mendocina
Glycoside Hydrolases (GH) in 23 proteins; GlycosylTransferases (GT) in 35 proteins; Polysaccharide Lyases (PL) in 3 proteins; Carbohydrate Esterases (CE) in 2 proteins; Carbohydrate-Binding Modules (CBM) in 6 proteins

GH3 (2): MDS_1643 [AEB57674.1]; MDS_3536 [AEB59567.1]
GH13 (4): MDS_2437 [AEB58468.1]; MDS_2438 [AEB58469.1]; MDS_2454 [AEB58485.1]; MDS_2456 (fragment) [AEB58487.1]
GH23 (4): MDS_0228 [AEB56259.1]; MDS_1628 [AEB57659.1]; MDS_2327 [AEB58358.1]; MDS_3739 [AEB59770.1]
GH23+CBM50+CBM50+CBM50 (1): MDS_2216 [AEB58247.1]
GH33 (1): MDS_0123 [AEB56154.1]
GH73 (1): MDS_1825 [AEB57856.1]
GH77 (1): MDS_2455 [AEB58486.1]
GH103 (2): MDS_4101 [AEB60132.1]; MDS_4095 [AEB60126.1]
GH186 (1): MDS_3535 [AEB59566.1]
GHnc (2): MDS_1686 [AEB57717.1]; MDS_4100 [AEB60131.1]
GT2 (3): MDS_1081 [AEB57112.1]; MDS_0623 [AEB56654.1]; MDS_3534 [AEB59565.1]
GT2+GT2 (1): MDS_4775 [AEB60806.1]
GT2+GT2+GT2+GTnc (1): MDS_1838 [AEB57869.1]
GT4 (7): MDS_0654 [AEB56685.1]; MDS_0660 [AEB56691.1]; MDS_1061 [AEB57092.1]; MDS_1411 [AEB57442.1]; MDS_1976 [AEB58007.1]; MDS_1977 [AEB58008.1]; MDS_3029 [AEB59060.1]
GT5 (1): MDS_2457 [AEB58488.1]
GT9 (2): MDS_0652 [AEB56683.1]; MDS_0653 [AEB56684.1]
GT19 (1): MDS_3317 [AEB59348.1]
GT20 (1): MDS_3416 [AEB59447.1]
GT26 (1): MDS_1409 [AEB57440.1]
GT28 (1): MDS_1010 [AEB57041.1]
GT30 (1): MDS_0685 [AEB56716.1]
GT35 (1): MDS_2444 [AEB58475.1]
GT51 (4): MDS_0579 [AEB56610.1]; MDS_4497 [AEB60528.1]; MDS_0820 [AEB56851.1]; MDS_3874 [AEB59905.1]
GT84+GH189+GH94 (1): MDS_2793 [AEB58824.1]
GT104 (1): MDS_2596 [AEB58627.1]
GT119 (2): MDS_1009 [AEB57040.1]; MDS_4102 [AEB60133.1]
GT121 (1): MDS_1401 [AEB57432.1]
GTnc (4): MDS_1289 [AEB57320.1]; MDS_1969 [AEB58000.1]; MDS_4770 [AEB60801.1]; MDS_4771 (fragment) [AEB60802.1]
PL5 (1): MDS_1075 [AEB57106.1]
PL7 (2): MDS_2620 [AEB58651.1]; MDS_0498 [AEB56529.1]
CE4 (1): MDS_1920 [AEB57951.1]
CE11 (1): MDS_1016 [AEB57047.1]
CBM48+GH13 (2): MDS_2439 [AEB58470.1]; MDS_2452 [AEB58483.1]
CBM50 (3): MDS_0074 [AEB56105.1]; MDS_0706 [AEB56737.1]; MDS_3298 [AEB59329.1]